Lyases: carbon-carbon lyases (EC 4.1) in the metabolic network rhea_HUMAN of Homo sapiens (Human)

- histidine decarboxylase: L-histidine + H(+) <=> CO2 + histamine [generic compartment 1]. Genes: HDC. EC 4.1.1.22
- sulfinoalanine decarboxylase: CO2 + taurine <=> H(+) + L-cysteate [generic compartment 1]. Genes: CSAD or GADL1. EC 4.1.1.29
- ornithine decarboxylase: putrescine + CO2 <=> H(+) + L-ornithine [generic compartment 1]. Genes: ODC1. EC 4.1.1.17
- phosphopantothenoylcysteine decarboxylase: CO2 + (R)-4'-phosphopantetheine <=> H(+) + N-[(R)-4-phosphopantothenoyl]-L-cysteine [generic compartment 1]. Genes: PPCDC. EC 4.1.1.36
- uroporphyrinogen decarboxylase: 4 CO2 + coproporphyrinogen III <=> 4 H(+) + uroporphyrinogen III [generic compartment 1]. Genes: UROD. EC 4.1.1.37
- cis-aconitate decarboxylase: cis-aconitate + H(+) <=> CO2 + itaconate [generic compartment 1]. Genes: ACOD1. EC 4.1.1.6
- phosphoribosylaminoimidazole carboxylase: 5-amino-1-(5-phospho-beta-D-ribosyl)imidazole + CO2 <=> H(+) + 5-amino-1-(5-phospho-D-ribosyl)imidazole-4-carboxylate [generic compartment 1]. Genes: PAICS. EC 4.1.1.21
- 2-oxo-4-hydroxy-4-carboxy-5-ureidoimidazoline decarboxylase: (S)-2-oxo-4-hydroxy-4-carboxy-5-ureidoimidazoline + H(+) <=> CO2 + (S)-allantoin [generic compartment 1]. Genes: URAD. EC 4.1.1.97
- 2-hydroxyacyl-CoA lyase: 2-hydroxy-3-methylhexadecanoyl-CoA <=> 2-methylpentadecanal + formyl-CoA [generic compartment 1]. Genes: HACL1. EC 4.1.2.63
- hydroxymethylglutaryl-CoA lyase: (3S)-3-hydroxy-3-methylglutaryl-CoA <=> acetyl-CoA + acetoacetate [generic compartment 1]. Genes: HMGCLL1 or HMGCL. EC 4.1.3.4
- uroporphyrinogen decarboxylase: coproporphyrinogen I + 4 CO2 <=> 4 H(+) + uroporphyrinogen I [generic compartment 1]. Genes: UROD. EC 4.1.1.37
- D-dopachrome decarboxylase: CO2 + 5,6-dihydroxyindole <=> H(+) + D-dopachrome [generic compartment 1]. Genes: DDT. EC 4.1.1.84
- diphosphomevalonate decarboxylase: ADP + CO2 + isopentenyl diphosphate + phosphate <=> ATP + (R)-5-diphosphomevalonate [generic compartment 1]. Genes: MVD. EC 4.1.1.33
- phosphatidylserine decarboxylase: a 1,2-diacyl-sn-glycero-3-phospho-L-serine <=> a 1,2-diacyl-sn-glycero-3-phosphoethanolamine + CO2 [generic compartment 1]. Genes: PISD. EC 4.1.1.65
- N-acetylneuraminate lyase: aldehydo-N-acetyl-D-mannosamine + pyruvate <=> aceneuramate [generic compartment 1]. Genes: NPL. EC 4.1.3.3
- 2-hydroxyacyl-CoA lyase: a 2-hydroxy-3-methyl fatty acyl-CoA <=> a 2-methyl-branched fatty aldehyde + formyl-CoA [generic compartment 1]. Genes: HACL1. EC 4.1.2.63
- tRNA 4-demethylwyosine synthase (AdoMet-dependent): 4-demethylwyosine(37) in tRNA(Phe) + 5'-deoxyadenosine + CO2 + L-methionine + H2O <=> N(1)-methylguanosine(37) in tRNA(Phe) + S-adenosyl-L-methionine + pyruvate [generic compartment 1]. Genes: TYW1B or TYW1. EC 4.1.3.44
- peptidyl-glutamate 4-carboxylase: L-glutamyl-[protein] + phylloquinol + CO2 + O2 <=> 4-carboxy-L-glutamyl-[protein] + 2,3-epoxyphylloquinone + H2O [generic compartment 1]. Genes: GGCX. EC 4.1.1.90
- GTP 3',8-cyclase: (8S)-3',8-cyclo-7,8-dihydroguanosine 5'-triphosphate + 5'-deoxyadenosine + A + L-methionine <=> GTP + AH2 + S-adenosyl-L-methionine [generic compartment 1]. Genes: MOCS1. EC 4.1.99.22
- ethylmalonyl-CoA decarboxylase: butanoyl-CoA + CO2 <=> H(+) + (2R)-ethylmalonyl-CoA [generic compartment 1]. Genes: ECHDC1. EC 4.1.1.94
- ethylmalonyl-CoA decarboxylase: (2S)-ethylmalonyl-CoA + H(+) <=> butanoyl-CoA + CO2 [generic compartment 1]. Genes: ECHDC1. EC 4.1.1.94
- 2-hydroxyacyl-CoA lyase: 2-Hydroxyphytanoyl-CoA <=> 2,6,10,14-tetramethylpentadecanal + 4 H(+) + formyl-CoA [generic compartment 1]. Genes: HACL1. EC 4.1.2.63
- malonyl-CoA decarboxylase: acetyl-CoA + CO2 <=> malonyl-CoA + H(+) [generic compartment 1]. Genes: MLYCD. EC 4.1.1.9
- orotidine-5'-phosphate decarboxylase: orotidine 5'-phosphate + H(+) <=> UMP + CO2 [generic compartment 1]. Genes: UMPS. EC 4.1.1.23
- phosphoenolpyruvate carboxykinase (GTP): GDP + CO2 + phosphoenolpyruvate <=> GTP + oxaloacetate [generic compartment 1]. Genes: PCK1 or PCK2. EC 4.1.1.32
- sphinganine-1-phosphate aldolase: sphinganine 1-phosphate <=> phosphoethanolamine + hexadecanal [generic compartment 1]. Genes: SGPL1. EC 4.1.2.27
- aminocarboxymuconate-semialdehyde decarboxylase: 2-amino-3-carboxymuconate 6-semialdehyde + H(+) <=> 2-aminomuconate 6-semialdehyde + CO2 [generic compartment 1]. Genes: ACMSD. EC 4.1.1.45
- ethylmalonyl-CoA decarboxylase: propanoyl-CoA + CO2 <=> (S)-methylmalonyl-CoA + H(+) [generic compartment 1]. Genes: ECHDC1. EC 4.1.1.94
- (S)-citramalyl-CoA lyase: acetyl-CoA + pyruvate <=> (3S)-citramalyl-CoA [generic compartment 1]. Genes: CLYBL. EC 4.1.3.25
- beta-D-fructose 6-phosphate <=> D-glyceraldehyde 3-phosphate + dihydroxyacetone [generic compartment 1]. Genes: DCPH1. EC 4.1.2.-
- fructose-bisphosphate aldolase: beta-D-fructose 1,6-bisphosphate <=> D-glyceraldehyde 3-phosphate + dihydroxyacetone phosphate [generic compartment 1]. Genes: ALDOA or ALDOB or ALDOC. EC 4.1.2.13
- 4-hydroxy-2-oxoglutarate aldolase: (4R)-4-hydroxy-2-oxoglutarate <=> pyruvate + glyoxylate [generic compartment 1]. Genes: HOGA1. EC 4.1.3.16
- 4-hydroxy-2-oxoglutarate aldolase: (4S)-4-hydroxy-2-oxoglutarate <=> pyruvate + glyoxylate [generic compartment 1]. Genes: HOGA1. EC 4.1.3.16
- aromatic-L-amino-acid decarboxylase: 5-hydroxy-L-tryptophan + H(+) <=> CO2 + serotonin [generic compartment 1]. Genes: DDC. EC 4.1.1.28
- deoxyribose-phosphate aldolase: D-glyceraldehyde 3-phosphate + acetaldehyde <=> 2-deoxy-D-ribose 5-phosphate [generic compartment 1]. Genes: DERA. EC 4.1.2.4
- sphinganine-1-phosphate aldolase: sphing-4-enine 1-phosphate <=> (2E)-hexadecenal + phosphoethanolamine [generic compartment 1]. Genes: SGPL1. EC 4.1.2.27
- UDP-glucuronate decarboxylase: UDP-alpha-D-glucuronate + H(+) <=> UDP-alpha-D-xylose + CO2 [generic compartment 1]. Genes: UXS1. EC 4.1.1.35
- adenosylmethionine decarboxylase: S-adenosyl 3-(methylsulfanyl)propylamine + CO2 <=> S-adenosyl-L-methionine + H(+) [generic compartment 1]. Genes: AMD1. EC 4.1.1.50
- fructose-bisphosphate aldolase: beta-D-fructose 1-phosphate <=> D-glyceraldehyde + dihydroxyacetone phosphate [generic compartment 1]. Genes: ALDOB. EC 4.1.2.13
- aspartate 1-decarboxylase: L-aspartate + H(+) <=> CO2 + beta-alanine [generic compartment 1]. Genes: CSAD or GADL1. EC 4.1.1.11
- 2-hydroxyacyl-CoA lyase: an (R)-2-hydroxy-long-chain-fatty acyl-CoA <=> a long-chain fatty aldehyde + formyl-CoA [generic compartment 1]. Genes: HACL1. EC 4.1.2.63
- aromatic-L-amino-acid decarboxylase: CO2 + dopamine <=> L-dopa + H(+) [generic compartment 1]. Genes: DDC. EC 4.1.1.28
- sulfinoalanine decarboxylase: 3-sulfino-L-alanine + H(+) <=> CO2 + hypotaurine [generic compartment 1]. Genes: CSAD or GADL1. EC 4.1.1.29
- glutamate decarboxylase: CO2 + 4-aminobutanoate <=> H(+) + L-glutamate [generic compartment 1]. Genes: GAD1 or GAD2. EC 4.1.1.15
